Polypeptide chain elongation in Meiothermus granaticius NBRC 107808

Class: Protein biosynthesis. Proteins placed by automatic annotation (unreviewed entries).

Other members. Genes: efp (Mgrana_03059, A0A399F4Q8)
